A KEGG organism pathway
Organism: Microbacterium maritypicum (Prokaryotes > Bacteria > Actinomycetota > Microbacterium)
Derived from the reference map by orthology, which does not show that the pathway is active here.

Reaction sequence 1:
Step 1: D-Fructose 6-phosphate => D-Glucosamine 6-phosphate. L-Glutamine + D-Fructose 6-phosphate <=> L-Glutamate + D-Glucosamine 6-phosphate (R00768, EC 2.6.1.16). Catalysed by glutamine---fructose-6-phosphate transaminase (isomerizing): glmS (NMQ05_04870).
Step 2: D-Glucosamine 6-phosphate <=> alpha-D-Glucosamine 1-phosphate. alpha-D-Glucosamine 1-phosphate <=> D-Glucosamine 6-phosphate (R02060, EC 5.4.2.10). Catalysed by phosphoglucosamine mutase: glmM (NMQ05_04850).
Step 3: alpha-D-Glucosamine 1-phosphate => N-Acetyl-alpha-D-glucosamine 1-phosphate. Acetyl-CoA + alpha-D-Glucosamine 1-phosphate <=> CoA + N-Acetyl-alpha-D-glucosamine 1-phosphate (R05332, EC 2.3.1.157). Catalysed by bifunctional UDP-N-acetylglucosamine pyrophosphorylase / glucosamine-1-phosphate N-acetyltransferase: glmU (NMQ05_05995).
Step 4: N-Acetyl-alpha-D-glucosamine 1-phosphate => UDP-N-acetyl-alpha-D-glucosamine. UTP + N-Acetyl-alpha-D-glucosamine 1-phosphate <=> Diphosphate + UDP-N-acetyl-alpha-D-glucosamine (R00416, EC 2.7.7.23). Catalysed by bifunctional UDP-N-acetylglucosamine pyrophosphorylase / glucosamine-1-phosphate N-acetyltransferase: glmU.
Step 5: UDP-N-acetyl-alpha-D-glucosamine => UDP-N-acetyl-3-(1-carboxyvinyl)-D-glucosamine. Phosphoenolpyruvate + UDP-N-acetyl-alpha-D-glucosamine <=> UDP-N-acetyl-3-(1-carboxyvinyl)-D-glucosamine + Orthophosphate (R00660, EC 2.5.1.7). Catalysed by UDP-N-acetylglucosamine 1-carboxyvinyltransferase: murA (NMQ05_09850).
Step 6: UDP-N-acetyl-3-(1-carboxyvinyl)-D-glucosamine => UDP-N-acetylmuramate. UDP-N-acetylmuramate + NAD+ <=> UDP-N-acetyl-3-(1-carboxyvinyl)-D-glucosamine + NADH + H+ (R03191, EC 1.3.1.98). Catalysed by UDP-N-acetylmuramate dehydrogenase: NMQ05_14410. Alternatively: UDP-N-acetylmuramate + NADP+ <=> UDP-N-acetyl-3-(1-carboxyvinyl)-D-glucosamine + NADPH + H+ (R03192, EC 1.3.1.98). Catalysed by UDP-N-acetylmuramate dehydrogenase: NMQ05_14410.

Reaction sequence 2:
Step 1: alpha-D-Glucose => alpha-D-Glucose 6-phosphate. ATP + alpha-D-Glucose <=> ADP + alpha-D-Glucose 6-phosphate (R01786, EC 2.7.1.2). Catalysed by glucokinase: NMQ05_16565; glucokinase: NMQ05_00585, NMQ05_05585, NMQ05_10085, NMQ05_17655. Alternatively: Polyphosphate + alpha-D-Glucose <=> Polyphosphate + alpha-D-Glucose 6-phosphate (R02189, EC 2.7.1.63). Catalysed by polyphosphate glucokinase: NMQ05_08300.
Step 2: alpha-D-Glucose 6-phosphate <=> D-Glucose 1-phosphate. D-Glucose 1-phosphate <=> alpha-D-Glucose 6-phosphate (R00959, EC 5.4.2.2). Catalysed by phosphoglucomutase: pgm (NMQ05_15750).
Step 3: D-Glucose 1-phosphate <=> UDP-glucose. UTP + D-Glucose 1-phosphate <=> Diphosphate + UDP-glucose (R00289, EC 2.7.7.9). Catalysed by UTP--glucose-1-phosphate uridylyltransferase: galU (NMQ05_13390).

Reaction sequence 3:
Step 1: D-Fructose 6-phosphate <=> D-Mannose 6-phosphate. D-Mannose 6-phosphate <=> D-Fructose 6-phosphate (R00772, EC 5.3.1.8). Catalysed by mannose-6-phosphate isomerase: manA (NMQ05_11385).
Step 2: D-Mannose 6-phosphate <=> D-Mannose 1-phosphate (R01818, EC 5.4.2.8). Catalysed by phosphomannomutase: NMQ05_06335.
Step 3: D-Mannose 1-phosphate <=> GDP-mannose. GTP + D-Mannose 1-phosphate <=> Diphosphate + GDP-mannose (R00885, EC 2.7.7.13). Catalysed by mannose-1-phosphate guanylyltransferase: NMQ05_06225.

Reaction sequence 4:
Step 1: alpha-D-Galactose => alpha-D-Galactose 1-phosphate. ATP + alpha-D-Galactose <=> ADP + alpha-D-Galactose 1-phosphate (R01092, EC 2.7.1.6). Catalysed by galactokinase: galK (NMQ05_15770).
Step 2: alpha-D-Galactose 1-phosphate <=> UDP-alpha-D-galactose. UDP-glucose + alpha-D-Galactose 1-phosphate <=> D-Glucose 1-phosphate + UDP-alpha-D-galactose (R00955, EC 2.7.7.12). Catalysed by UDPglucose--hexose-1-phosphate uridylyltransferase: galT (NMQ05_15765).

Reaction sequence 5:
Step 1: UDP-glucose <=> UDP-alpha-D-galactose (R00291, EC 5.1.3.2). Catalysed by UDP-glucose 4-epimerase: NMQ05_06280, galE (NMQ05_11470), galE (NMQ05_15775).
Step 2: UDP-alpha-D-galactose <=> UDP-alpha-D-galactofuranose (R00505, EC 5.4.99.9). Catalysed by UDP-galactopyranose mutase: glf (NMQ05_11420).

Further reactions:
1,6-Anhydro-N-acetyl-beta-muramate => N-Acetylmuramic acid 6-phosphate. ATP + 1,6-Anhydro-N-acetyl-beta-muramate + H2O <=> ADP + N-Acetylmuramic acid 6-phosphate (R12755, EC 2.7.1.170). Catalysed by anhydro-N-acetylmuramic acid kinase: NMQ05_16525.
UDP-glucose => UDP-glucuronate. UDP-glucose + H2O + 2 NAD+ <=> UDP-glucuronate + 2 NADH + 2 H+ (R00286, EC 1.1.1.22). Catalysed by UDPglucose 6-dehydrogenase: NMQ05_10370.
D-Glucosamine 6-phosphate => D-Fructose 6-phosphate. D-Glucosamine 6-phosphate + H2O <=> D-Fructose 6-phosphate + Ammonia (R00765, EC 3.5.99.6). Catalysed by glucosamine-6-phosphate deaminase: nagB (NMQ05_05590).
N-Acetyl-D-mannosamine 6-phosphate <=> N-Acetyl-D-glucosamine 6-phosphate. N-Acetyl-D-glucosamine 6-phosphate <=> N-Acetyl-D-mannosamine 6-phosphate (R02087, EC 5.1.3.9). Catalysed by N-acylglucosamine-6-phosphate 2-epimerase: NMQ05_17650.
N-Acetyl-D-glucosamine 6-phosphate => D-Glucosamine 6-phosphate. N-Acetyl-D-glucosamine 6-phosphate + H2O <=> D-Glucosamine 6-phosphate + Acetate (R02059, EC 3.5.1.25). Catalysed by N-acetylglucosamine-6-phosphate deacetylase: nagA (NMQ05_05615).
Chitobiose => N-Acetyl-D-glucosamine. Chitobiose + H2O <=> 2 N-Acetyl-D-glucosamine (R00022, EC 3.2.1.52). Catalysed by beta-N-acetylhexosaminidase: NMQ05_03900; hexosaminidase: NMQ05_05620.
N-Acetylmuramic acid 6-phosphate <=> N-Acetyl-D-glucosamine 6-phosphate. (R)-Lactate + N-Acetyl-D-glucosamine 6-phosphate <=> N-Acetylmuramic acid 6-phosphate + H2O (R08555, EC 4.2.1.126). Catalysed by N-acetylmuramic acid 6-phosphate etherase: murQ (NMQ05_12600), murQ (NMQ05_16530).
alpha-D-Glucose 6-phosphate <=> beta-D-Fructose 6-phosphate (R02740, EC 5.3.1.9). Catalysed by glucose-6-phosphate isomerase: NMQ05_08030; glucose-6-phosphate isomerase, archaeal: NMQ05_16010.
alpha-D-Glucose 6-phosphate <=> D-Fructose 6-phosphate (R13199, EC 5.3.1.9). Catalysed by glucose-6-phosphate isomerase: NMQ05_08030; glucose-6-phosphate isomerase, archaeal: NMQ05_16010.
D-Glucose 1-phosphate <=> ADP-glucose. ATP + D-Glucose 1-phosphate <=> Diphosphate + ADP-glucose (R00948, EC 2.7.7.27). Catalysed by glucose-1-phosphate adenylyltransferase: glgC (NMQ05_08170).
D-Glucose 1-phosphate => dTDP-glucose. dTTP + D-Glucose 1-phosphate <=> Diphosphate + dTDP-glucose (R02328, EC 2.7.7.24). Catalysed by glucose-1-phosphate thymidylyltransferase: rfbA (NMQ05_11495).
UDP-L-arabinose <=> UDP-L-arabinofuranose (R09009, EC 5.4.99.9). Catalysed by UDP-galactopyranose mutase: glf.
D-Fructose => D-Fructose 6-phosphate. ATP + D-Fructose <=> ADP + D-Fructose 6-phosphate (R00760, EC 2.7.1.4). Catalysed by fructokinase: NMQ05_01265, NMQ05_03950.

Compounds on the reference map, across all species:
UDP-glucose; D-Glucose; UDP-N-acetyl-alpha-D-glucosamine; UDP-alpha-D-galactose; D-Fructose 6-phosphate; D-Fructose; GDP-mannose; D-Glucose 1-phosphate; CMP-N-acetylneuraminate; N-Acetyl-D-glucosamine; D-Mannose; UDP-glucuronate; D-Xylose; UDP-D-xylose; D-Glucuronate; UDP-N-acetyl-D-galactosamine; D-Arabinose; L-Arabinose; alpha-D-Glucose; N-Acetylneuraminate; D-Mannose 6-phosphate; GDP-L-fucose; D-Glucosamine; D-Galacturonate; D-Glucosamine 6-phosphate; N-Acetyl-D-glucosamine 6-phosphate; GDP-glucose; alpha-D-Galactose 1-phosphate; Chitin; ADP-glucose; CDP-glucose; UDP-D-galacturonate; D-Mannose 1-phosphate; N-Acetyl-D-mannosamine; alpha-D-Glucose 6-phosphate; Pectin; Chitosan; UDP-L-arabinose; GDP-D-mannuronate; alpha-D-Galactose; Ferricytochrome b5; Ferrocytochrome b5; L-Fucose; UDP-N-acetylmuramate; N-Acetyl-D-galactosamine; UDP-N-acetyl-D-mannosamine; CDP-4-dehydro-6-deoxy-D-glucose; GDP-4-dehydro-6-deoxy-D-mannose; UDP-apiose; Chitobiose; CDP-abequose; UDP-L-rhamnose; GDP-L-galactose; 1,4-beta-D-Xylan; Arabinan; N-Acetylmuramate; GDP-6-deoxy-D-talose; L-Fucose 1-phosphate; GDP-6-deoxy-D-mannose; N-Glycoloyl-neuraminate; CDP-3,6-dideoxy-D-glucose; CDP-3,6-dideoxy-D-mannose; CMP-N-glycoloylneuraminate; UDP-alpha-D-galactofuranose; beta-L-Arabinose 1-phosphate; 1-Phospho-alpha-D-galacturonate; UDP-4-dehydro-6-deoxy-D-glucose; N-Acetyl-D-mannosamine 6-phosphate; CDP-4-dehydro-3,6-dideoxy-D-glucose; N-Acetyl-alpha-D-glucosamine 1-phosphate; UDP-N-acetyl-2-amino-2-deoxy-D-glucuronate; UDP-2-acetamido-4-dehydro-2,6-dideoxyglucose; UDP-2-acetamido-4-amino-2,4,6-trideoxy-alpha-D-glucose; UDP-N-acetyl-3-(1-carboxyvinyl)-D-glucosamine; D-Glucuronate 1-phosphate; D-Glucosaminide; alpha-D-Glucosamine 1-phosphate; UDP-N-acetyl-D-mannosaminouronate; N-Acetylneuraminate 9-phosphate; D-Galactosamine 6-phosphate; UDP-6-sulfoquinovose; UDP-N-acetyl-D-galactosaminuronic acid; GDP-L-gulose; UDP-L-Ara4N; UDP-L-Ara4FN; UDP-L-Ara4O; Undecaprenyl phosphate alpha-L-Ara4FN; Undecaprenyl phosphate alpha-L-Ara4N; alpha-D-Arabinopyranose 1-phosphate; N-Acetylmuramic acid 6-phosphate; GDP-D-arabinopyranose; CDP-4-dehydro-3,6-dideoxy-D-glucose epimer; CDP-ascarylose; UDP-4-keto-rhamnose; N-Acetyl-alpha-D-galactosamine 1-phosphate; UDP-L-arabinofuranose; UDP-2,3-diacetamido-2,3-dideoxy-alpha-D-glucuronate; UDP-2,3-diacetamido-2,3-dideoxy-alpha-D-mannuronate; 1,6-Anhydro-N-acetyl-beta-muramate; UDP-2-acetamido-2,6-dideoxy-beta-L-arabino-hexos-4-ulose; UDP-4-amino-4,6-dideoxy-N-acetyl-beta-L-altrosamine; UDP-2,4-bis(acetamido)-2,4,6-trideoxy-beta-L-altropyranose; 2,4-Bis(acetamido)-2,4,6-trideoxy-beta-L-altropyranose; Pseudaminic acid; CMP-pseudaminic acid; UDP-N,N'-diacetylbacillosamine; UDP-2-acetamido-3-amino-2,3-dideoxy-alpha-D-glucuronate; UDP-2-acetamido-2-deoxy-alpha-D-ribo-hex-3-uluronate; N,N'-Diacetyllegionaminate; CMP-N,N'-diacetyllegionaminate; 2,4-Diacetamido-2,4,6-trideoxy-D-mannopyranose; GDP-4-amino-4,6-dideoxy-alpha-D-mannose; GDP-4-acetamido-4,6-dideoxy-alpha-D-mannose; 3-Deoxy-D-glycero-D-galacto-non-2-ulopyranosonate; N-Acetylmuramic acid alpha-1-phosphate; 3-Deoxy-D-glycero-D-galacto-non-2-ulopyranosonate 9-phosphate; CMP-3-deoxy-D-glycero-D-galacto-non-2-ulopyranosonate; alpha-D-Galactosamine 1-phosphate

The pathway described above: Amino sugar and nucleotide sugar metabolism - Microbacterium maritypicum
KEGG pathway mliq00520
Class: Metabolism > Carbohydrate metabolism

Modules complete in this genome:
UDP-Glc biosynthesis, Glc => UDP-Glc (M00549)
UDP-Gal biosynthesis, Gal => UDP-Gal (M00554)
UDP-GlcNAc biosynthesis, prokaryotes, Fru-6P => UDP-GlcNAc (M00909)
UDP-MurNAc biosynthesis, Fru-6P => UDP-MurNAc (M00995)
UDP-Galf biosynthesis, UDP-Glc => UDP-Galf (M01004)
GDP-Man biosynthesis, Fru-6P => GDP-Man (M01000)

Related pathways:
Glycolysis / Gluconeogenesis; Pentose and glucuronate interconversions; Fructose and mannose metabolism; Galactose metabolism; Ascorbate and aldarate metabolism; Starch and sucrose metabolism; Polyketide sugar unit biosynthesis; Acarbose and validamycin biosynthesis; Peptidoglycan biosynthesis
